MapMan bin: Coenzyme metabolism > iron-sulfur cluster assembly machinery > cytosolic CIA system > assembly phase > electron donor complex
Species: Capsicum annuum
Database: MapMan bin assignment (PLAZA 5.0)
Identifier: 7.11.3.1.1
Parent bin: Coenzyme metabolism > iron-sulfur cluster assembly machinery > cytosolic CIA system > assembly phase
Child terms with annotated genes: Coenzyme metabolism > iron-sulfur cluster assembly machinery > cytosolic CIA system > assembly phase > electron donor complex > component DRE2 (1); Coenzyme metabolism > iron-sulfur cluster assembly machinery > cytosolic CIA system > assembly phase > electron donor complex > component TAH18 (1)

Coenzyme metabolism > iron-sulfur cluster assembly machinery > cytosolic CIA system > assembly phase > electron donor complex > component DRE2 (1):
CAN.G1425.3

Coenzyme metabolism > iron-sulfur cluster assembly machinery > cytosolic CIA system > assembly phase > electron donor complex > component TAH18 (1):
- CAN.G625.5
